Pathway: Biosynthesis of unsaturated fatty acids - Corynebacterium geronticis
KEGG pathway cgk01040
Organism: Corynebacterium geronticis (Prokaryotes > Bacteria > Actinomycetota > Corynebacterium)
Genes are placed on KEGG's reference pathway by orthology. The organism may not use every step.
Class: Metabolism > Lipid metabolism

## Reactions
  (6Z,9Z,12Z,15Z,18Z,21Z)-Tetracosahexaenoyl-CoA => (2E,6Z,9Z,12Z,15Z,18Z,21Z)-Tetracosaheptaenoyl-CoA. (6Z,9Z,12Z,15Z,18Z,21Z)-Tetracosahexaenoyl-CoA + Oxygen <=> (2E,6Z,9Z,12Z,15Z,18Z,21Z)-Tetracosaheptaenoyl-CoA + Hydrogen peroxide (R07934, EC 1.3.3.6). Catalysed by acyl-CoA oxidase: mmgC1 (CGERO_01890).
  (6Z,9Z,12Z,15Z,18Z)-Tetracosapentaenoyl-CoA => (2E,6Z,9Z,12Z,15Z,18Z)-Tetracosahexaenoyl-CoA. (6Z,9Z,12Z,15Z,18Z)-Tetracosapentaenoyl-CoA + Oxygen <=> (2E,6Z,9Z,12Z,15Z,18Z)-Tetracosahexaenoyl-CoA + Hydrogen peroxide (R07950, EC 1.3.3.6). Catalysed by acyl-CoA oxidase: mmgC1.
  Palmitoyl-CoA => Hexadecanoic acid. Palmitoyl-CoA + H2O <=> CoA + Hexadecanoic acid (R01274, EC 3.1.2.20). Catalysed by acyl-CoA thioesterase II: tesB (CGERO_06215).
  Links Stearoyl-CoA and Oleoyl-CoA. Stearoyl-CoA + NADPH + H+ + Oxygen <=> Oleoyl-CoA + NADP+ + 2 H2O (R12048, EC 1.14.19.-). Catalysed by NADPH-dependent stearoyl-CoA 9-desaturase: desA3 (CGERO_02775); stearoyl-CoA 9-desaturase NADPH oxidoreductase: CGERO_02770.
